EMBL GEMs Paraburkholderia caryophylli Ballard 720: Pentose phosphate pathway
Organism: Paraburkholderia caryophylli Ballard 720
13 reactions and 15 genes.
The model file names no subsystems; reactions are grouped by the subsystem or pathway that their identifiers have in BiGG, VMH, KEGG or MetaCyc, so a group may be only a fragment of its pathway.

reaction | equation | compartment | EC | gene rule | PMID
Sedoheptulose 1,7-bisphosphate D-glyceraldehyde-3-phosphate-lyase | Sedoheptulose 1,7-bisphosphate <=> Dihydroxyacetone phosphate + D-Erythrose 4-phosphate | cytosol | 4.1.2.13 | fba | -
Transaldolase | Glyceraldehyde 3-phosphate + Sedoheptulose 7-phosphate <=> D-Erythrose 4-phosphate + D-Fructose 6-phosphate | cytosol | 2.2.1.2 | tal | -
Transketolase | D-Erythrose 4-phosphate + D-Xylulose 5-phosphate <=> D-Fructose 6-phosphate + Glyceraldehyde 3-phosphate | cytosol | 2.2.1.1 | tkt or tkt or (U0034_RS03675 and U0034_RS03670) | -
Transketolase | Alpha-D-Ribose 5-phosphate + D-Xylulose 5-phosphate <=> Glyceraldehyde 3-phosphate + Sedoheptulose 7-phosphate | cytosol | 2.2.1.1 | tkt or tkt or (U0034_RS03675 and U0034_RS03670) | -
Glucose 6-phosphate dehydrogenase | D-Glucose 6-phosphate + Nicotinamide adenine dinucleotide phosphate <=> 6-phospho-D-glucono-1,5-lactone + H+ + Nicotinamide adenine dinucleotide phosphate - reduced | cytosol | 1.1.1.49 | zwf | -
6-phosphogluconolactonase | 6-phospho-D-glucono-1,5-lactone + H2O => 6-Phospho-D-gluconate + H+ | cytosol | 3.1.1.31 | U0034_RS05140 or pgl or U0034_RS15060 | -
6-phosphogluconate dehydratase | 6-Phospho-D-gluconate => 2-Dehydro-3-deoxy-D-gluconate 6-phosphate + H2O | cytosol | 4.2.1.12 | edd | -
2-dehydro-3-deoxy-phosphogluconate aldolase | 2-Dehydro-3-deoxy-D-gluconate 6-phosphate => Glyceraldehyde 3-phosphate + Pyruvate | cytosol | 4.1.2.55 | eda | -
Phosphogluconate dehydrogenase | 6-Phospho-D-gluconate + Nicotinamide adenine dinucleotide phosphate => CO2 + Nicotinamide adenine dinucleotide phosphate - reduced + D-Ribulose 5-phosphate | cytosol | 1.1.1.44 | gndA | -
Ribulose 5-phosphate 3-epimerase | D-Ribulose 5-phosphate <=> D-Xylulose 5-phosphate | cytosol | 5.1.3.1 | rpe | -
Ribose-5-phosphate isomerase | Alpha-D-Ribose 5-phosphate <=> D-Ribulose 5-phosphate | cytosol | 5.3.1.6 | rpiA | -
Glucose 6 phosphate isomerase | D-Glucose 6-phosphate <=> Beta D glucose 6 phosphate | cytosol | 5.3.1.9 | pgi | -
Beta-D-Glucose-6-phosphate NADP+ 1-oxoreductase | Nicotinamide adenine dinucleotide phosphate + Beta D glucose 6 phosphate => 6-phospho-D-glucono-1,5-lactone + H+ + Nicotinamide adenine dinucleotide phosphate - reduced | cytosol | 1.1.1.49 | zwf | -

Genes: eda, edd, fba, zwf, pgi, gndA, U0034_RS05140, pgl, U0034_RS15060, rpe, rpiA, tal, tkt, U0034_RS03675, U0034_RS03670